A KEGG organism pathway
Organism: Vigna radiata (mung bean) (Eukaryotes > Plants > Eudicots > Pea family)
Derived from the reference map by orthology, which does not show that the pathway is active here.

## Reactions
Succinate + Quinone => Fumarate + Hydroquinone. Quinone + Succinate <=> Hydroquinone + Fumarate (R02164, EC 1.3.5.1). Catalysed by succinate dehydrogenase (ubiquinone) flavoprotein subunit: 106765582, 106777639; succinate dehydrogenase (ubiquinone) iron-sulfur subunit: 106762873; succinate dehydrogenase (ubiquinone) cytochrome b560 subunit: 106777138; succinate dehydrogenase (ubiquinone) subunit 4: 106759311.
Ubiquinone + NADH + H+ => Ubiquinol + NAD+. Ubiquinone + NADH + H+ + 4 H+ <=> Ubiquinol + NAD+ + 4 H+ (R11945, EC 7.1.1.2). Catalysed by NADH-ubiquinone oxidoreductase chain 2: 106779391; NADH-ubiquinone oxidoreductase chain 5: 106754277; NADH dehydrogenase (ubiquinone) Fe-S protein 1: 106757688; NADH dehydrogenase (ubiquinone) Fe-S protein 7: 106762764, 106763747; NADH dehydrogenase (ubiquinone) Fe-S protein 8: 106775047; NADH dehydrogenase (ubiquinone) flavoprotein 1: 106772405; NADH dehydrogenase (ubiquinone) flavoprotein 2: 106762461.
Ubiquinone + Succinate <=> Ubiquinol + Fumarate (R13223, EC 1.3.5.1). Catalysed by succinate dehydrogenase (ubiquinone) flavoprotein subunit: 106765582, 106777639; succinate dehydrogenase (ubiquinone) iron-sulfur subunit: 106762873.

## Other genes on the map
106765762: NADH dehydrogenase [ubiquinone] iron-sulfur protein 4, mitochondrial [K03937]
106779709: NADH dehydrogenase [ubiquinone] iron-sulfur protein 6, mitochondrial [K03939]
106758834: NADH dehydrogenase [ubiquinone] 1 alpha subcomplex subunit 1 [K03945]
106759195: NADH dehydrogenase [ubiquinone] 1 alpha subcomplex subunit 2 [K03946]
106760411: probable NADH dehydrogenase [ubiquinone] 1 alpha subcomplex subunit 5, mitochondrial [K03949]
106780789: NADH dehydrogenase [ubiquinone] 1 alpha subcomplex subunit 6 [K03950]
106766703: NADH dehydrogenase [ubiquinone] 1 alpha subcomplex subunit 8-B-like [K03952]
106778955: NADH dehydrogenase [ubiquinone] 1 alpha subcomplex subunit 8-B [K03952]
106772694: NADH dehydrogenase [ubiquinone] 1 alpha subcomplex subunit 9, mitochondrial isoform X1 [K03953]
106759360: acyl carrier protein 1, mitochondrial [K03955]
106775271: acyl carrier protein 3, mitochondrial [K03955]
106779570: acyl carrier protein 2, mitochondrial [K03955]
106776991: probable NADH dehydrogenase [ubiquinone] 1 alpha subcomplex subunit 12 [K11352]
106769964: NADH dehydrogenase [ubiquinone] 1 alpha subcomplex subunit 13-A [K11353]
106770979: NADH dehydrogenase [ubiquinone] 1 beta subcomplex subunit 7 [K03963]
106760947: NADH dehydrogenase [ubiquinone] 1 beta subcomplex subunit 9 [K03965]
106774903: NADH dehydrogenase [ubiquinone] 1 beta subcomplex subunit 10-B [K03966]
106755964: external alternative NAD(P)H-ubiquinone oxidoreductase B3, mitochondrial-like [K03885; EC 1.6.5.9]
106756246: external alternative NAD(P)H-ubiquinone oxidoreductase B1, mitochondrial isoform X1 [K03885; EC 1.6.5.9]
106762983: internal alternative NAD(P)H-ubiquinone oxidoreductase A2, mitochondrial [K03885; EC 1.6.5.9]
106765807: external alternative NAD(P)H-ubiquinone oxidoreductase B2, mitochondrial [K03885; EC 1.6.5.9]
106766760: internal alternative NAD(P)H-ubiquinone oxidoreductase A2, mitochondrial [K03885; EC 1.6.5.9]
106775476: external alternative NAD(P)H-ubiquinone oxidoreductase B2, mitochondrial [K03885; EC 1.6.5.9]
106775902: internal alternative NAD(P)H-ubiquinone oxidoreductase A1, mitochondrial [K03885; EC 1.6.5.9]
106753663: cytochrome b-c1 complex subunit Rieske-4, mitochondrial [K00411; EC 7.1.1.8]
106765385: cytochrome c1-2, heme protein, mitochondrial [K00413]
106780282: cytochrome c1-2, heme protein, mitochondrial [K00413]
106775083: cytochrome b-c1 complex subunit 6 [K00416]
106763052: cytochrome b-c1 complex subunit 7-2 [K00417]
106757742: cytochrome b-c1 complex subunit 9 [K00419]
106769666: protoheme IX farnesyltransferase, mitochondrial [K02257; EC 2.5.1.141]
106760164: cytochrome c oxidase subunit 2, mitochondrial [K02261]
106760900: cytochrome c oxidase subunit 5b-2, mitochondrial [K02265]
106774265: putative cytochrome c oxidase subunit 5b-like [K02265]
106766916: cytochrome c oxidase subunit 6a, mitochondrial [K02266]
106767051: cytochrome c oxidase subunit 6b-2 [K02267]
106777913: putative cytochrome c oxidase subunit 6b-like [K02267]
106778794: cytochrome c oxidase subunit 6b-1 [K02267]
106757115: cytochrome c oxidase assembly protein COX11, mitochondrial [K02258]
106764796: cytochrome c oxidase assembly protein COX15 [K02259; EC 1.17.99.9]
106767448: cytochrome c oxidase copper chaperone 1 [K02260]
106758147: cytochrome c [K08738]
106776970: cytochrome c isoform X2 [K08738]
106762143: ATP synthase gamma chain, chloroplastic-like [K02115]
106775908: ATP synthase gamma chain, chloroplastic [K02115]
106780079: ATP synthase gamma chain, chloroplastic [K02115]
106766849: ATP synthase delta chain, chloroplastic [K02113]
106759740: ATP synthase subunit b', chloroplastic [K02109]
106772349: ATP synthase subunit beta, mitochondrial [K02133; EC 7.1.2.2]
106757962: ATP synthase subunit gamma, mitochondrial [K02136]
106772892: ATP synthase subunit delta', mitochondrial [K02134]
106752634: ATP synthase subunit epsilon, mitochondrial [K02135]
106762788: ATP synthase subunit O, mitochondrial [K02137]
106753230: LOW QUALITY PROTEIN: uncharacterized protein LOC106753230 [K02128]
106769898: ATP synthase subunit d, mitochondrial [K02138]
106762213: uncharacterized protein LOC106762213 [K02140]
106765460: uncharacterized protein LOC106765460 [K02140]
106768543: uncharacterized protein LOC106768543 [K02140]
106773955: V-type proton ATPase catalytic subunit [K02145; EC 7.1.2.2]
106759348: V-type proton ATPase subunit
106772148: V-type proton ATPase subunit
106759482: V-type proton ATPase subunit

Name of this pathway: Oxidative phosphorylation - Vigna radiata (mung bean)
KEGG pathway vra00190
Class: Metabolism > Energy metabolism

## Modules complete in this genome
Succinate dehydrogenase (ubiquinone) (M00148)
